DNA replication in Aquiflexum balticum DSM 16537

Class: Genetic information processing. Proteins placed by automatic annotation (unreviewed entries).

Member: ribonucleoside-diphosphate reductase (EC 1.17.4.1). Genes: SAMN00777080_1615 (A0A1W2H2D6)
  a 2'-deoxyribonucleoside 5'-diphosphate + [thioredoxin]-disulfide + H2O = a ribonucleoside 5'-diphosphate + [thioredoxin]-dithiol [RHEA:23252]
Other members. Genes: SAMN00777080_1616 (A0A1W2H280)
